Organism: Citrus sinensis

Inferred computationally, by protein orthology, from the curated rice pathway; names of forms and residue numbers follow that pathway's proteins.

Steps (the source gives no order; links and order are inferred where one step's product is used by another):

(1) Expression of OSH1
Outputs: Homologues of OSH1
Takes place in: nucleoplasm
Where:
  Homologues of OSH1 = any of orange1.1g024428m, orange1.1g038569m
Leads to: step 2

(2) Expression of OSJAZ3
Outputs: Homologues of OSJAZ3
Takes place in: nucleoplasm
Positive regulators: Homologues of OSH1 | Homologues of DREB1G
Where:
  Homologues of OSJAZ3 = any of OSJAZ3 (orange1.1g019230m), OSJAZ3 (orange1.1g018411m), OSJAZ3 (orange1.1g017322m), OSJAZ3 (orange1.1g020724m), OSJAZ3 (orange1.1g020700m), OSJAZ3 (orange1.1g025069m), OSJAZ3 (orange1.1g020030m)
  Homologues of DREB1G = any of DREB1G (orange1.1g028094m), DREB1G (orange1.1g030591m), DREB1G (orange1.1g029015m), DREB1G (orange1.1g038285m)

(3) Expression of OSMYB2
Outputs: Homologues of OSMYB2
Takes place in: nucleoplasm
Where:
  Homologues of OSMYB2 = any of orange1.1g020603m, orange1.1g021188m

Members (15): orange1.1g017322m, orange1.1g018411m, orange1.1g019230m, orange1.1g020030m, orange1.1g020603m, orange1.1g020700m, orange1.1g020724m, orange1.1g021188m, orange1.1g024428m, orange1.1g025069m, orange1.1g028094m, orange1.1g029015m, orange1.1g030591m, orange1.1g038285m, orange1.1g038569m

Pathway: Regulation of seed germination and coleoptile growth under submergence and normal gravity environment
Plant Reactome R-CSI-9826782; GO: gravitropism (GO:0009630)

Part of: Gravitropism under normal or artificial gravity environments